Organism: Lolium perenne
Source: MapMan bin assignment (PLAZA 5.0)

Genes assigned to this bin (1):
- V3.Lp_chr7_0.1G7888

MapMan bin: Lipid metabolism > lipid degradation > phospholipase activities > phospholipase A1 activities > phospholipase A1 (PA-PLA1)
Identifier: 5.7.2.1.2
Parent bin: Lipid metabolism > lipid degradation > phospholipase activities > phospholipase A1 activities
